# Csa11g094820 targets

Organism: Camelina sativa
Source: PlantRegMap
Method: promoter motif matches that lie in conserved elements or pass the FunTFBS conservation filter

Targets with a functional binding site (FunTFBS) (25):
Csa05g013030 Csa08g018570 Csa19g001370 Csa11g086170 Csa05g086150 Csa05g084820 Csa06g012800 Csa03g048610 Csa06g005380 Csa05g013240 Csa09g028420 Csa14g031270 Csa01g009420 Csa14g048600 Csa14g034920 Csa07g036120 Csa07g019230 Csa11g046520 Csa14g024450 Csa02g051950 Csa01g018420 Csa16g027770 Csa06g013060 Csa00427s130 Csa13g006230
